Disease: Lymphatic Malformation 14
Species: Mus musculus
Database: Rat Genome Database disease ontology annotations
Description: An autosomal dominant disorder characterized by primary lymphedema. Caused by heterozygous mutation in the ERG gene on chromosome 21q22.
Identifier: DOID:9005590
Synonyms: LMPHM14
Parent terms: is a hereditary lymphedema
Evidence codes: ISO sequence orthology

Genes annotated directly (1):
- Erg (ETS transcription factor): ISO from ClinVar; ISO from OMIM
